Organism: Mus musculus (translated from human by orthology)
Evidence: text mining, prediction, high-throughput screens or automatic expansion of pathway diagrams; not curated as such by hand

Text-mined or predicted regulation:
- Transcription factors without a cited paper, each regulates transcription of [this gene product]: Egr1, Sox2, Tal1 [PAZAR, DoRothEA confidence D]

Target: Or2w3b
Identifier: Q5NCD6